A KEGG organism pathway
Organism: Haemophilus aegyptius (Prokaryotes > Bacteria > other Gammaproteobacteria > Haemophilus)
Projected from a reference pathway through KEGG orthologs, so not all of it need apply to this organism.

Reaction sequence 1:
1) beta-D-Glucose 6-phosphate => D-Glucono-1,5-lactone 6-phosphate. beta-D-Glucose 6-phosphate + NADP+ <=> D-Glucono-1,5-lactone 6-phosphate + NADPH + H+ (R02736, EC 1.1.1.363, 1.1.1.49). Catalysed by glucose-6-phosphate 1-dehydrogenase: zwf (NCTC8502_00580). Alternatively: beta-D-Glucose 6-phosphate + NAD+ <=> D-Glucono-1,5-lactone 6-phosphate + NADH + H+ (R10907, EC 1.1.1.363). Catalysed by glucose-6-phosphate 1-dehydrogenase: zwf.
2) D-Glucono-1,5-lactone 6-phosphate => 6-Phospho-D-gluconate. D-Glucono-1,5-lactone 6-phosphate + H2O <=> 6-Phospho-D-gluconate (R02035, EC 3.1.1.31). Catalysed by 6-phosphogluconolactonase: pgl (NCTC8502_00581).
3) 6-Phospho-D-gluconate => D-Ribulose 5-phosphate. 6-Phospho-D-gluconate + NADP+ <=> D-Ribulose 5-phosphate + CO2 + NADPH + H+ (R01528, EC 1.1.1.44). Catalysed by 6-phosphogluconate dehydrogenase: gnd (NCTC8502_00584). Alternatively: 6-Phospho-D-gluconate + NAD+ <=> D-Ribulose 5-phosphate + CO2 + NADH + H+ (R10221, EC 1.1.1.343). Catalysed by 6-phosphogluconate dehydrogenase: gnd.
4) D-Ribulose 5-phosphate <=> D-Xylulose 5-phosphate (R01529, EC 5.1.3.1). Catalysed by ribulose-phosphate 3-epimerase: rpe (NCTC8502_00572).
5) From the product of step 3: D-Ribulose 5-phosphate <=> D-Ribose 5-phosphate. D-Ribose 5-phosphate <=> D-Ribulose 5-phosphate (R01056, EC 5.3.1.6). Catalysed by ribose 5-phosphate isomerase A: rpiA (NCTC8502_00671).
6) D-Ribose 5-phosphate + D-Xylulose 5-phosphate <=> Sedoheptulose 7-phosphate + D-Glyceraldehyde 3-phosphate. Sedoheptulose 7-phosphate + D-Glyceraldehyde 3-phosphate <=> D-Ribose 5-phosphate + D-Xylulose 5-phosphate (R01641, EC 2.2.1.1). Catalysed by transketolase: tktA (NCTC8502_02049).
7) Sedoheptulose 7-phosphate + D-Glyceraldehyde 3-phosphate <=> D-Erythrose 4-phosphate + D-Fructose 6-phosphate (R08575, EC 2.2.1.2). Catalysed by transaldolase: talB (NCTC8502_01251).
8) D-Erythrose 4-phosphate + D-Xylulose 5-phosphate <=> D-Fructose 6-phosphate + D-Glyceraldehyde 3-phosphate. D-Fructose 6-phosphate + D-Glyceraldehyde 3-phosphate <=> D-Erythrose 4-phosphate + D-Xylulose 5-phosphate (R01067, EC 2.2.1.1). Catalysed by transketolase: tktA.
9) D-Fructose 6-phosphate <=> alpha-D-Glucose 6-phosphate. alpha-D-Glucose 6-phosphate <=> D-Fructose 6-phosphate (R13199, EC 5.3.1.9). Catalysed by glucose-6-phosphate isomerase: pgi (NCTC8502_01421).
10) alpha-D-Glucose 6-phosphate <=> beta-D-Glucose 6-phosphate (R02739, EC 5.3.1.9). Catalysed by glucose-6-phosphate isomerase: pgi.

Reaction sequence 2 (genes listed for only part of it):
1) D-Ribulose 5-phosphate + Formaldehyde <=> D-arabino-Hex-3-ulose 6-phosphate. Reaction R05338. No gene is listed for this step.
2) D-arabino-Hex-3-ulose 6-phosphate <=> D-Fructose 6-phosphate. Reaction R05339. No gene is listed for this step.
3) D-Fructose 6-phosphate => D-Fructose 1,6-bisphosphate. ATP + D-Fructose 6-phosphate <=> ADP + D-Fructose 1,6-bisphosphate (R00756, EC 2.7.1.11). Catalysed by 6-phosphofructokinase 1: pfkA (NCTC8502_00012).
4) D-Fructose 1,6-bisphosphate <=> D-Glyceraldehyde 3-phosphate. D-Fructose 1,6-bisphosphate <=> Glycerone phosphate + D-Glyceraldehyde 3-phosphate (R01068, EC 4.1.2.13). Catalysed by fructose-bisphosphate aldolase, class II: fbaA (NCTC8502_00615).

Further reactions:
  D-Ribose 5-phosphate <=> 5-Phospho-alpha-D-ribose 1-diphosphate. ATP + D-Ribose 5-phosphate <=> AMP + 5-Phospho-alpha-D-ribose 1-diphosphate (R01049, EC 2.7.6.1). Catalysed by ribose-phosphate pyrophosphokinase: prsA (NCTC8502_01391).
  D-Fructose 1,6-bisphosphate => D-Fructose 6-phosphate. D-Fructose 1,6-bisphosphate + H2O <=> D-Fructose 6-phosphate + Orthophosphate (R00762, EC 3.1.3.11). Catalysed by fructose-1,6-bisphosphatase II: glpX (NCTC8502_00538); fructose-1,6-bisphosphatase I: fbp (NCTC8502_01347).
  alpha-D-Glucose 6-phosphate <=> beta-D-Fructose 6-phosphate (R02740, EC 5.3.1.9). Catalysed by glucose-6-phosphate isomerase: pgi.
  D-Ribose <=> D-Ribose 5-phosphate. ATP + D-Ribose <=> ADP + D-Ribose 5-phosphate (R01051, EC 2.7.1.15). Catalysed by ribokinase: rbsK (NCTC8502_00632).
  2-Deoxy-D-ribose 5-phosphate <=> D-Glyceraldehyde 3-phosphate. 2-Deoxy-D-ribose 5-phosphate <=> D-Glyceraldehyde 3-phosphate + Acetaldehyde (R01066, EC 4.1.2.4). Catalysed by deoxyribose-phosphate aldolase: deoC1 (NCTC8502_01242).
  Deoxyribose <=> 2-Deoxy-D-ribose 5-phosphate. 2-Deoxy-D-ribose 5-phosphate + ADP <=> Deoxyribose + ATP (R02750, EC 2.7.1.15). Catalysed by ribokinase: rbsK.

Compounds on the reference map, across all species:
Pyruvate; D-Glucose; D-Fructose 6-phosphate; D-Ribose 5-phosphate; D-Glyceraldehyde 3-phosphate; 5-Phospho-alpha-D-ribose 1-diphosphate; D-Ribose; 3-Phospho-D-glycerate; D-Glucono-1,5-lactone; D-Ribulose 5-phosphate; 2-Dehydro-3-deoxy-D-gluconate; beta-D-Glucose; D-Xylulose 5-phosphate; D-Gluconic acid; D-Glycerate; D-Erythrose 4-phosphate; 6-Phospho-D-gluconate; D-Fructose 1,6-bisphosphate; D-Glyceraldehyde; alpha-D-Ribose 1-phosphate; 2-Phospho-D-glycerate; alpha-D-Glucose 6-phosphate; 2-Deoxy-D-ribose 1-phosphate; 2-Deoxy-D-ribose 5-phosphate; D-Ribose 1,5-bisphosphate; beta-D-Glucose 6-phosphate; D-Ribulose 1,5-bisphosphate; 6-Phospho-2-dehydro-D-gluconate; D-Glucono-1,5-lactone 6-phosphate; Deoxyribose; Sedoheptulose; 2-Amino-2-deoxy-D-gluconate; 2-Dehydro-3-deoxy-6-phospho-D-gluconate; Sedoheptulose 7-phosphate; D-arabino-Hex-3-ulose 6-phosphate; 2-Keto-D-gluconic acid; D-Glucosaminate-6-phosphate

The pathway described above: Pentose phosphate pathway - Haemophilus aegyptius
KEGG pathway haeg00030
Class: Metabolism > Carbohydrate metabolism

The pentose phosphate pathway is a process of glucose turnover that produces NADPH as reducing equivalents and pentoses as essential parts of nucleotides. There are two different phases in the pathway. One is irreversible oxidative phase in which glucose-6P is converted to ribulose-5P by oxidative decarboxylation, and NADPH is generated. The other is reversible non-oxidative phase in which phosphorylated sugars are interconverted to generate xylulose-5P, ribulose-5P, and ribose-5P. Phosphoribosyl pyrophosphate (PRPP) formed from ribose-5P is an activated compound used in the biosynthesis of histidine and purine/pyrimidine nucleotides. This pathway map also shows the Entner-Doudoroff pathway where 6-P-gluconate is dehydrated and then cleaved into pyruvate and glyceraldehyde-3P.

Modules complete in this genome:
  Pentose phosphate pathway (Pentose phosphate cycle) (M00004)
  PRPP biosynthesis, ribose-5P => PRPP (M00005)
  Pentose phosphate pathway, oxidative phase, glucose-6P => ribulose-5P (M00006)
  Pentose phosphate pathway, non-oxidative phase, fructose-6P => ribose-5P (M00007)

Related pathways:
  Glycolysis / Gluconeogenesis; Pentose and glucuronate interconversions; Galactose metabolism; Purine metabolism; Pyrimidine metabolism; Histidine metabolism; Glyoxylate and dicarboxylate metabolism; Vitamin B6 metabolism
